Multi-process regulation > circadian clock system > circadian clock regulator (FIO1)
Digitaria exilis, MapMan bin assignment (PLAZA 5.0)

Identifier: 27.1.8
Parent bin: Multi-process regulation > circadian clock system

Genes assigned to this bin (2):
- Dexi1A01G0001700
- Dexi1B01G0001630
